MapMan bin: RNA biosynthesis > RNA polymerase II-dependent transcription > transcription initiation > TFIIh basal transcription factor complex > core module > component TFB4
Species: Triticum dicoccoides
Database: MapMan bin assignment (PLAZA 5.0)
Identifier: 15.3.3.5.1.6
Parent bin: RNA biosynthesis > RNA polymerase II-dependent transcription > transcription initiation > TFIIh basal transcription factor complex > core module

Genes assigned to this bin (2):
- LOC119314823 (general transcription and DNA repair factor IIH subunit TFB4-like)
- LOC119322095 (general transcription and DNA repair factor IIH subunit TFB4-like)
